XMP biosynthesis via de novo pathway in Bubo bubo

Class: Purine metabolism. Proteins placed by automatic annotation (unreviewed entries).

Sub-pathway: XMP from IMP
Step 1 of 1: IMP dehydrogenase (EC 1.1.1.205). Genes: ENSBOBG00000014123.1 (A0A8C0FUD6)
  IMP + NAD(+) + H2O = XMP + NADH + H(+) [RHEA:11708]
